Organism: Phycicoccus endophyticus. Proteins placed by automatic annotation (unreviewed entries).

Member: aldose 1-epimerase (EC 5.1.3.3). Genes: H9L10_00595 (A0A7G9R5F9)
  alpha-D-glucose = beta-D-glucose [RHEA:10264]

Pathway: hexose metabolism (carbohydrate metabolism) in Phycicoccus endophyticus.
